Organism: Nocardia huaxiensis. Proteins placed by automatic annotation (unreviewed entries).

Sub-pathway: D-glyceraldehyde 3-phosphate and acetaldehyde from 2-deoxy-alpha-D-ribose 1-phosphate
Step 2 of 2: deoxyribose-phosphate aldolase (EC 4.1.2.4). Genes: deoC (H0264_08170, A0A7D6VCI4)
  2-deoxy-D-ribose 5-phosphate = D-glyceraldehyde 3-phosphate + acetaldehyde [RHEA:12821]

Pathway: 2-deoxy-D-ribose 1-phosphate degradation (carbohydrate degradation) in Nocardia huaxiensis.
